LPS lipid A biosynthesis in Thermasporomyces composti

Class: Bacterial outer membrane biogenesis. Proteins placed by automatic annotation (unreviewed entries).

Member: glucosamine-1-phosphate N-acetyltransferase (EC 2.3.1.157); UDP-N-acetylglucosamine diphosphorylase (EC 2.7.7.23). Genes: glmU (DFJ64_1097, A0A3D9V6A3)
  alpha-D-glucosamine 1-phosphate + acetyl-CoA = N-acetyl-alpha-D-glucosamine 1-phosphate + CoA + H(+) [RHEA:13725]
  N-acetyl-alpha-D-glucosamine 1-phosphate + UTP + H(+) = UDP-N-acetyl-alpha-D-glucosamine + diphosphate [RHEA:13509]
